MapMan bin: Cell cycle organisation > mitosis and meiosis > sister chromatid separation > cohesin regulator complex > component SCC3
Species: Setaria viridis
Database: MapMan bin assignment (PLAZA 5.0)
Identifier: 13.3.4.1.5
Parent bin: Cell cycle organisation > mitosis and meiosis > sister chromatid separation > cohesin regulator complex

Genes assigned to this bin (1):
- LOC117833314 (sister-chromatid cohesion protein 3)
